A KEGG organism pathway
Organism: Actinoalloteichus fjordicus (Prokaryotes > Bacteria > Actinomycetota > Actinoalloteichus)
Derived from the reference map by orthology, which does not show that the pathway is active here.

## Reactions
Cholesterol => Cholest-4-en-3-one. Cholesterol + Oxygen <=> Cholest-4-en-3-one + Hydrogen peroxide (R01459, EC 1.1.3.6). Catalysed by cholesterol oxidase: UA74_10940.
(2E)-3-[(3aS,4S,5R,7aS)-5-Hydroxy-7a-methyl-1-oxooctahydro-1H-inden-4-yl]prop-2-enoyl-CoA => 3-[(3aS,4S,5R,7aS)-5-Hydroxy-7a-methyl-1-oxooctahydro-1H-inden-4-yl]-3-hydroxypropanoyl-CoA. (2E)-3-[(3aS,4S,5R,7aS)-5-Hydroxy-7a-methyl-1-oxooctahydro-1H-inden-4-yl]prop-2-enoyl-CoA + H2O <=> 3-[(3aS,4S,5R,7aS)-5-Hydroxy-7a-methyl-1-oxooctahydro-1H-inden-4-yl]-3-hydroxypropanoyl-CoA (R13477, EC 4.2.1.-). Catalysed by enoyl-CoA hydratase: UA74_13540.
3-[(3aS,4S,5R,7aS)-5-Hydroxy-7a-methyl-1-oxooctahydro-1H-inden-4-yl]-3-oxopropanoyl-CoA => Acetyl-CoA + (3aS,4S,5R,7aS)-5-Hydroxy-7a-methyl-1-oxooctahydro-1H-indene-4-carboxyl-CoA. 3-[(3aS,4S,5R,7aS)-5-Hydroxy-7a-methyl-1-oxooctahydro-1H-inden-4-yl]-3-oxopropanoyl-CoA + CoA <=> (3aS,4S,5R,7aS)-5-Hydroxy-7a-methyl-1-oxooctahydro-1H-indene-4-carboxyl-CoA + Acetyl-CoA (R13479, EC 2.3.1.16). Catalysed by acetyl-CoA acyltransferase: UA74_11700, UA74_23745.
9-Carboxy-6-methyl-3,7-dioxononanoyl-CoA => Acetyl-CoA + 7-Carboxy-4-methyl-5-oxoheptanoyl-CoA. 9-Carboxy-6-methyl-3,7-dioxononanoyl-CoA + CoA <=> 7-Carboxy-4-methyl-5-oxoheptanoyl-CoA + Acetyl-CoA (R13483, EC 2.3.1.16). Catalysed by acetyl-CoA acyltransferase: UA74_11700, UA74_23745.
3,24-Dioxocholest-4-en-26-oyl-CoA => Propanoyl-CoA + 3-Oxochol-4-en-24-oyl-CoA. 3,24-Dioxocholest-4-en-26-oyl-CoA + CoA <=> 3-Oxochol-4-en-24-oyl-CoA + Propanoyl-CoA (R13467, EC 2.3.1.16). Catalysed by acetyl-CoA acyltransferase: UA74_11700, UA74_23745.
3,22-Dioxochol-4-en-24-oyl-CoA => Acetyl-CoA + 3-Oxopregnene-20-carboxyl-CoA. 3,22-Dioxochol-4-en-24-oyl-CoA + CoA <=> 3-Oxopregnene-20-carboxyl-CoA + Acetyl-CoA (R13471, EC 2.3.1.16). Catalysed by acetyl-CoA acyltransferase: UA74_11700, UA74_23745.

The pathway described above: Steroid degradation - Actinoalloteichus fjordicus
KEGG pathway acad00984
Class: Metabolism > Xenobiotics biodegradation and metabolism
